One subsystem of Path2Models BMID000000141272, a genome-scale metabolic model of Nitrosopumilus maritimus (strain SCM1): 3 reactions and 3 genes.
The model assigns no subsystems; reactions are grouped by the KEGG pathway of their KEGG reaction, so a group may be only a fragment of its pathway. Arrows are two-way because the pipeline did not curate directions.

- H(+) + 3-Oxostearoyl-[acp] + NADPH <=> 3-Hydroxyoctadecanoyl-[acp] + NADP(+) in the intracellular. R07763 (EC 1.1.1.100), encoded by NMAR_RS00890 or NMAR_RS03395.
- H(+) + 3-oxooctadecanoyl-CoA(4-) + NADPH <=> 3-hydroxyoctadecanoyl-CoA(4-) + NADP(+) in the intracellular. R07759 (EC 1.1.1.-, 1.1.1.211, 1.1.1.330), encoded by NMAR_RS00890 or NMAR_RS03395.
- H2O + palmitoyl-CoA <=> H(+) + palmitate + CoA in the intracellular. Palmitoyl-CoA hydrolase (EC 3.1.2.2, 3.1.2.22), encoded by NMAR_RS00730.

Genes: NMAR_RS00890, NMAR_RS03395, NMAR_RS00730

Subsystem: Biosynthesis of unsaturated fatty acids